Cell cycle organisation > cytokinesis
Dioscorea dumetorum, MapMan bin assignment (PLAZA 5.0)

Identifier: 13.4
Parent bin: Cell cycle organisation
Child terms with annotated genes: Cell cycle organisation > cytokinesis > preprophase microtubule organization (19); Cell cycle organisation > cytokinesis > cell-plate formation (36); Cell cycle organisation > cytokinesis > phragmoplast microtubule organization (18); Cell cycle organisation > cytokinesis > phragmoplast disassembly (16); Cell cycle organisation > cytokinesis > endoplasmic reticulum (ER) reorganisation (32)

Cell cycle organisation > cytokinesis > preprophase microtubule organization (19):
- DDU049G0447
- DDU059G0348
- DDU088G0120
- DDU101G0004
- DDU272G0233
- DDU272G0330
- DDU329G0006
- DDU336G0014
- DDU337G0015
- DDU467G0003
- DDU521G0169
- DDU524G0240
- DDU550G0340
- DDU556G0977
- DDU624G0005
- DDU689G0015
- DDU693G0098
- DDU693G0179
- DDU879G0247

Cell cycle organisation > cytokinesis > cell-plate formation (36):
- DDU002G0178
- DDU068G0006
- DDU118G0003
- DDU118G0007
- DDU189G0006
- DDU256G0265
- DDU272G0428
- DDU273G0156
- DDU329G0017
- DDU420G0017
- DDU440G0219
- DDU442G0013
- DDU444G0174
- DDU469G0193
- DDU509G0244
- DDU517G0009
- DDU521G0083
- DDU521G0120
- DDU521G0214
- DDU521G0271
- DDU526G0053
- DDU556G0303
- DDU556G0519
- DDU618G0003
- DDU637G0068
- DDU643G0126
- DDU681G0237
- DDU693G0209
- DDU693G0232
- DDU693G0313
- DDU697G0009
- DDU739G0343
- DDU787G0007
- DDU879G0270
- DDU879G0527
- DDU903G0013

Cell cycle organisation > cytokinesis > phragmoplast microtubule organization (18):
DDU002G0657, DDU049G0361, DDU088G0070, DDU102G0039, DDU271G0016, DDU274G0110, DDU274G0522, DDU316G0037, DDU389G0076, DDU419G0008, DDU473G0195, DDU524G0178, DDU524G0506, DDU526G0065, DDU643G0123, DDU693G0627, DDU775G0102, DDU888G0034

Cell cycle organisation > cytokinesis > phragmoplast disassembly (16):
- DDU775G0252
- DDU550G0788
- DDU689G0068
- DDU229G0019
- DDU316G0020
- DDU002G0140
- DDU059G0153
- DDU622G0001
- DDU556G0026
- DDU509G0288
- DDU625G0004
- DDU049G0511
- DDU613G0517
- DDU556G0243
- DDU314G0196
- DDU681G0138

Cell cycle organisation > cytokinesis > endoplasmic reticulum (ER) reorganisation (32):
DDU430G0135 DDU059G0127 DDU602G0029 DDU688G0011 DDU565G0142 DDU002G0232 DDU613G0166 DDU774G0008 DDU190G0021 DDU879G0322 DDU308G0049 DDU524G0071 DDU693G0673 DDU431G0015 DDU613G0004 DDU314G0136 DDU902G0013 DDU220G0019 DDU231G0013 DDU521G0344 DDU059G0175 DDU556G1081 DDU192G0005 DDU171G0084 DDU335G0022
DDU512G0143 DDU512G0118 DDU507G0012 DDU556G1106 DDU256G0681 DDU345G0003 DDU689G0376
